lipoxygenase mediated pathway of arachidonic acid metabolism
Chinchilla lanigera, Rat Genome Database Pathway Ontology annotations

Lipoxygenase pathway is one of three major routes of arachidonic acid oxygenation

Identifier: PW:0000462
Parent terms: is a arachidonic acid metabolic pathway
Child terms with annotated genes: leukotriene metabolic pathway (4)
Evidence codes: ISO sequence orthology

Genes annotated directly (7):
- Alox12b (arachidonate 12-lipoxygenase, 12R type): ISO PMID:12432922
- Alox15 (arachidonate 15-lipoxygenase): ISO PMID:8117750
- Alox15b (arachidonate 15-lipoxygenase type B): ISO PMID:12432923
- Alox5 (arachidonate 5-lipoxygenase): ISO PMID:15107407; ISO PMID:17517102
- Alox5ap (arachidonate 5-lipoxygenase activating protein): ISO PMID:17517102; ISO PMID:2300173
- Lta4h (leukotriene A4 hydrolase): ISO PMID:17517102
- Ltc4s (leukotriene C4 synthase): ISO PMID:17517102
